MapMan bin: Nutrient uptake > metal homeostasis > copper > regulation > bHLH-Ib-class iron/copper homeostasis regulator
Species: Punica granatum
Database: MapMan bin assignment (PLAZA 5.0)
Identifier: 25.4.3.1.3
Parent bin: Nutrient uptake > metal homeostasis > copper > regulation

Genes assigned to this bin (2):
- PGR031G2314
- PGR142G2907
